Organism: Ostreococcus lucimarinus
Source: MapMan bin assignment (Mercator4 X4, Ensembl Plants 39)

Exoribonuclease (1):
OSTLU_526

Decapping nuclease (1):
OSTLU_14335

R-loop removal (2):
- OSTLU_32265 (hypothetical protein)
- OSTLU_8015 (hypothetical protein)

MapMan bin: RNA biosynthesis > RNA polymerase II-dependent transcription > transcription termination
Identifier: 15.3.8
Parent bin: RNA biosynthesis > RNA polymerase II-dependent transcription
Child terms with annotated genes: RNA biosynthesis > RNA polymerase II-dependent transcription > transcription termination > exoribonuclease (RAT1/XRN2) (1); RNA biosynthesis > RNA polymerase II-dependent transcription > transcription termination > decapping nuclease (RAI1) (1); RNA biosynthesis > RNA polymerase II-dependent transcription > transcription termination > R-loop removal (2)
